Streptomycin biosynthesis - Methyloraptor flagellatus
KEGG pathway mflg00521
Organism: Methyloraptor flagellatus (Prokaryotes > Bacteria > Alphaproteobacteria > Methyloraptor)
Genes are placed on KEGG's reference pathway by orthology. The organism may not use every step.
Only part of this genome's gene assignments is listed here.
Class: Metabolism > Biosynthesis of other secondary metabolites

Streptomycin is an aminocyclitol-aminoglycoside antibiotic produced by Streptomyces griseus. Streptomycin consists of aminocyclitol (streptidine), 6-deoxyhexose (streptose), and N-methyl-L-glucosamine moieties, which are formed by independent biosynthetic pathways. All of the moieties are derived from D-glucose. The streptidine moiety is synthesized via myo-inositol, which is then oxidized at C-1 and transaminated to give scyllo-inosamine. After phosphorylation, the compound is transamidinated by arginine. The same procedure is repeated at the C-3 position. The streptose moiety is made from D-glucose via a dTDP-glucose pathway. The exact biosynthetic route for the N-methyl-L-glucosamine moiety is unknown, though the biosynthetic gene cluster have been proposed.

Reactions:
* dTDP-4-oxo-6-deoxy-D-glucose <=> dTDP-4-dehydro-beta-L-rhamnose (R06514, EC 5.1.3.13). Catalysed by dTDP-4-dehydrorhamnose 3,5-epimerase: rfbC (ABS361_17515).
* D-Glucose 1-phosphate <=> D-Glucose 6-phosphate (R08639, EC 5.4.2.2). Catalysed by phosphomannomutase / phosphoglucomutase: ABS361_20530.
* 1D-myo-Inositol 3-phosphate => myo-Inositol. 1D-myo-Inositol 3-phosphate + H2O <=> myo-Inositol + Orthophosphate (R01187, EC 3.1.3.25). Catalysed by myo-inositol-1(or 4)-monophosphatase: ABS361_05705.
* myo-Inositol => 2,4,6/3,5-Pentahydroxycyclohexanone. myo-Inositol + NAD+ <=> 2,4,6/3,5-Pentahydroxycyclohexanone + NADH + H+ (R01183, EC 1.1.1.18). Catalysed by myo-inositol 2-dehydrogenase / D-chiro-inositol 1-dehydrogenase: iolG (ABS361_20955).
* D-Glucose => D-Glucose 6-phosphate. ATP + D-Glucose <=> ADP + D-Glucose 6-phosphate (R00299, EC 2.7.1.2). Catalysed by glucokinase: glk (ABS361_15490).
